Pertussis - Snodgrassella alvi
KEGG pathway salv05133
Organism: Snodgrassella alvi (Prokaryotes > Bacteria > Betaproteobacteria > Snodgrassella)
Derived from the reference map by orthology, which does not show that the pathway is active here.
Only part of this genome's gene assignments is listed here.
Class: Human Diseases > Infectious disease: bacterial

Genes
  SALWKB2_1424: Alkaline protease secretion protein AprE [K11003]
  SALWKB2_1423: cyclolysin secretion ATP-binding protein [K11004]
  SALWKB2_1425: Type I secretion outer membrane protein, TolC precursor [K12340]
  SALWKB2_1558: hypothetical protein [K12688; EC 3.4.21.-]
